Organism: Pongo abelii. Proteins placed by automatic annotation (unreviewed entries).

Member: [heparan sulfate]-glucosamine N-sulfotransferase (EC 2.8.2.8). Genes: NDST1 (H2PH35)
  alpha-D-glucosaminyl-[heparan sulfate](n) + 3'-phosphoadenylyl sulfate = N-sulfo-alpha-D-glucosaminyl-[heparan sulfate](n) + adenosine 3',5'-bisphosphate + 2 H(+) [RHEA:21980]
Member: protein xylosyltransferase (EC 2.4.2.26). Genes: XYLT1 (H2NQ89), XYLT2 (H2NTN9)
  L-seryl-[protein] + UDP-alpha-D-xylose = 3-O-(beta-D-xylosyl)-L-seryl-[protein] + UDP + H(+) [RHEA:50192]
Other members. Genes: NDST2 (H2NAI8), NDST4 (H2PE64), NDST3 (H2PE66)

Pathway: heparan sulfate biosynthesis (glycan metabolism) in Pongo abelii.
